One subsystem of Gut microbiome atlas model msp_0971, a genome-scale metabolic model of Bacteroides sartorii (metagenomic species pangenome msp_0971): 20 reactions.
The model file names no subsystems; reactions are grouped by the subsystem or pathway that their identifiers have in BiGG, VMH, KEGG or MetaCyc, so a group may be only a fragment of its pathway.

1. ATP:L-aspartate 4-phosphotransferase, EC 2.7.2.4
   ATP + L-Aspartate + H+ <=> ADP + 4-Phospho-L-aspartate  (cytosol)

2. L-Aspartate-4-semialdehyde:NADP+ oxidoreductase (phosphorylating), EC 1.2.1.11
   NADP + Phosphate + L-Aspartate4-semialdehyde <=> NADPH + 4-Phospho-L-aspartate  (cytosol)

3. L-O-Phosphoserine phosphohydrolase, EC 3.1.3.3
   H2O + phosphoserine => Phosphate + L-Serine + H+  (cytosol)

4. L-serine ammonia-lyase, EC 4.2.1.13, 4.3.1.15, 4.3.1.17, 4.3.1.19
   L-Serine => NH3 + Pyruvate  (cytosol)

5. L-Serine:glyoxylate aminotransferase, EC 2.6.1.45
   Glyoxalate + L-Serine <=> Glycine + Hydroxypyruvate  (cytosol)

6. L-Threonine acetaldehyde-lyase, EC 4.1.2.5
   Glycine + Acetaldehyde => L-Threonine  (cytosol)

7. L-threonine ammonia-lyase, EC 4.3.1.19
   L-Threonine => NH3 + 2-Oxobutyrate  (cytosol)

8. 5,10-Methylenetetrahydrofolate:glycine hydroxymethyltransferase, EC 2.1.2.1
   H2O + Glycine + 5-10-Methylenetetrahydrofolate <=> L-Serine + Tetrahydrofolate  (cytosol)

9. L-Serine hydro-lyase (adding indoleglycerol-phosphate), EC 4.2.1.20
   L-Serine + Indoleglycerol phosphate => H2O + L-Tryptophan + Glyceraldehyde3-phosphate  (cytosol)

10. CDPdiacylglycerol:L-serine 3-O-phosphatidyltransferase, EC 2.7.8.8
   L-Serine + CDP-diacylglycerol => CMP + H+ + ps_BS  (cytosol)

11. L-Threonine:NAD+ oxidoreductase, EC 1.1.1.103
   NADH + H+ + L-2-Amino-acetoacetate => NAD + L-Threonine  (cytosol)

12. 3-Phospho-D-glycerate:NAD+ 2-oxidoreductase, EC 1.1.1.95
   NADH + H+ + 3-Phosphonooxypyruvate => NAD + 3-Phosphoglycerate  (cytosol)

13. L-Homoserine:NAD+ oxidoreductase, EC 1.1.1.3
   NADH + H+ + L-Aspartate4-semialdehyde => NAD + L-Homoserine  (cytosol)

14. ATP:L-homoserine O-phosphotransferase, EC 2.7.1.39
   ATP + L-Homoserine => ADP + O-Phospho-L-homoserine  (cytosol)

15. O-Phospho-L-homoserine phospho-lyase (adding water), EC 4.2.3.1, 4.2.99.2
   H2O + O-Phospho-L-homoserine => Phosphate + H+ + L-Threonine  (cytosol)

16. L-Homoserine:NADP+ oxidoreductase, EC 1.1.1.3
   NADPH + H+ + L-Aspartate4-semialdehyde => NADP + L-Homoserine  (cytosol)

17. L-Allothreonine acetaldehyde-lyase, EC 4.1.2.5
   L-Allothreonine => Glycine + Acetaldehyde  (cytosol)

18. L-2,4-diaminobutyrate:2-oxoglutarate 4-aminotransferase, EC 2.6.1.76
   L-Glutamate + L-Aspartate4-semialdehyde <=> 2-Oxoglutarate + L-2,4-Diaminobutyrate  (cytosol)

19. L-2,4-diaminobutanoate carboxy-lyase, EC 4.1.1.86
   H+ + L-2,4-Diaminobutyrate => CO2 + 1,3-Propanediamine  (cytosol)

20. dihydrolipoylprotein:NAD+ oxidoreductase, EC 1.8.1.4
   NAD + Dihydrolipolprotein <=> NADH + H+ + Lipoylprotein  (cytosol)

Subsystem: Glycine, serine and threonine metabolism